UMP biosynthesis via salvage pathway in Tumebacillus permanentifrigoris

Class: Pyrimidine metabolism. Proteins placed by automatic annotation (unreviewed entries).

Sub-pathway: UMP from uracil
Step 1 of 1: uracil phosphoribosyltransferase (EC 2.4.2.9). Genes: upp (C7459_101138, A0A316DE90)
  UMP + diphosphate = 5-phospho-alpha-D-ribose 1-diphosphate + uracil [RHEA:13017]

Sub-pathway: UMP from uridine
Step 1 of 1: uridine/cytidine kinase (EC 2.7.1.48). Genes: udk (C7459_12726, A0A316D4U2)
  uridine + ATP = UMP + ADP + H(+) [RHEA:16825]
  cytidine + ATP = CMP + ADP + H(+) [RHEA:24674]
